Organism: Thiocapsa roseopersicina. Proteins placed by automatic annotation (unreviewed entries).

Member: preQ1 synthase (EC 1.7.1.13). Genes: queF (SAMN05421783_101387, A0A1H2QSE9)
  7-aminomethyl-7-carbaguanine + 2 NADP(+) = 7-cyano-7-carbaguanine + 2 NADPH + 3 H(+) [RHEA:13409]
Member: tRNA-guanosine(34) preQ1 transglycosylase (EC 2.4.2.29). Genes: tgt (SAMN05421783_109135, A0A1H2WUK3)
  7-aminomethyl-7-carbaguanine + guanosine(34) in tRNA = 7-aminomethyl-7-carbaguanosine(34) in tRNA + guanine [RHEA:24104]
Member: S-adenosylmethionine:tRNA ribosyltransferase-isomerase (EC 2.4.99.17). Genes: queA (SAMN05421783_11358, A0A1H2YKC8)
  7-aminomethyl-7-carbaguanosine(34) in tRNA + S-adenosyl-L-methionine = epoxyqueuosine(34) in tRNA + adenine + L-methionine + 2 H(+) [RHEA:32155]
Member: epoxyqueuosine reductase (EC 1.17.99.6). Genes: queG (SAMN05421783_11477, A0A1H2Z0Z5)
  epoxyqueuosine(34) in tRNA + AH2 = queuosine(34) in tRNA + A + H2O [RHEA:32159]

Pathway: tRNA-queuosine biosynthesis (trna modification) in Thiocapsa roseopersicina.
